Organism: Mucisphaera calidilacus Pan265, genome GCF_007748075.1 (Planctomycetota); 14 of 15 orthologous groups of one pathway present.

- NuoB, NADH:ubiquinone oxidoreductase 20 kD subunit (chain B) or related Fe-S oxidoreductase (COG0377; EC 7.1.1.2): Pan265_RS05930 (WP_145445496.1, 199 aa)
  a ubiquinone + NADH + 5 H(+)(in) = a ubiquinol + NAD(+) + 4 H(+)(out)
- NuoD, NADH:ubiquinone oxidoreductase 49 kD subunit (chain D) (COG0649; EC 7.1.1.2): Pan265_RS07215 (WP_145445736.1, 430 aa)
  a ubiquinone + NADH + 5 H(+)(in) = a ubiquinol + NAD(+) + 4 H(+)(out)
- NuoK, NADH:ubiquinone oxidoreductase subunit 11 or 4L (chain K) (COG0713; EC 7.1.1.2): Pan265_RS05595 (WP_236254740.1, 106 aa)
  a ubiquinone + NADH + 5 H(+)(in) = a ubiquinol + NAD(+) + 4 H(+)(out)
- NuoA, NADH:ubiquinone oxidoreductase subunit 3 (chain A) (COG0838; EC 7.1.1.2): Pan265_RS04820 (WP_145445257.1, 135 aa)
  a ubiquinone + NADH + 5 H(+)(in) = a ubiquinol + NAD(+) + 4 H(+)(out)
- NuoJ, NADH:ubiquinone oxidoreductase subunit 6 (chain J) (COG0839; EC 7.1.1.2): Pan265_RS05600 (WP_236254741.1, 273 aa)
  a ubiquinone + NADH + 5 H(+)(in) = a ubiquinol + NAD(+) + 4 H(+)(out)
- NuoC, NADH:ubiquinone oxidoreductase 27 kD subunit (chain C) (COG0852; EC 7.1.1.2): Pan265_RS07090 (WP_145445713.1, 186 aa)
  a ubiquinone + NADH + 5 H(+)(in) = a ubiquinol + NAD(+) + 4 H(+)(out)
- NuoH, NADH:ubiquinone oxidoreductase subunit 1 (chain H) (COG1005; EC 7.1.1.2): Pan265_RS07280 (WP_145445748.1, 436 aa)
  a ubiquinone + NADH + 5 H(+)(in) = a ubiquinol + NAD(+) + 4 H(+)(out)
- NuoN, NADH:ubiquinone oxidoreductase subunit 2 (chain N) (COG1007; EC 7.1.1.2): Pan265_RS05580 (WP_145445428.1, 525 aa)
  a ubiquinone + NADH + 5 H(+)(in) = a ubiquinol + NAD(+) + 4 H(+)(out)
- NuoM, NADH:ubiquinone oxidoreductase subunit 4 (chain M) (COG1008; EC 7.1.1.2): Pan265_RS05585 (WP_236254738.1, 550 aa)
  a ubiquinone + NADH + 5 H(+)(in) = a ubiquinol + NAD(+) + 4 H(+)(out)
- NuoL, Membrane H+-translocase/NADH:ubiquinone oxidoreductase subunit 5 (chain L)/Multisubunit Na+/H+ antiporter, MnhA subunit (COG1009; EC 7.1.1.2): Pan265_RS05590 (WP_145445430.1, 679 aa), Pan265_RS07055 (WP_145445706.1, 856 aa)
  a ubiquinone + NADH + 5 H(+)(in) = a ubiquinol + NAD(+) + 4 H(+)(out)
- NuoG, NADH dehydrogenase/NADH:ubiquinone oxidoreductase 75 kD subunit (chain G) (COG1034; EC 7.1.1.2): Pan265_RS05610 (WP_236254743.1, 545 aa)
  a ubiquinone + NADH + 5 H(+)(in) = a ubiquinol + NAD(+) + 4 H(+)(out)
- NuoI, Formate hydrogenlyase subunit 6/NADH:ubiquinone oxidoreductase 23 kD subunit (chain I) (COG1143; EC 7.1.1.2): Pan265_RS00870 (WP_145444387.1, 85 aa), Pan265_RS04625 (WP_236254686.1, 1194 aa), Pan265_RS10350 (WP_145446377.1, 181 aa)
  a ubiquinone + NADH + 5 H(+)(in) = a ubiquinol + NAD(+) + 4 H(+)(out)
- NuoF, NADH:ubiquinone oxidoreductase, NADH-binding 51 kD subunit (chain F) (COG1894; EC 7.1.1.2): Pan265_RS07200 (WP_145445733.1, 457 aa)
  a ubiquinone + NADH + 5 H(+)(in) = a ubiquinol + NAD(+) + 4 H(+)(out)
- NuoE, NADH:ubiquinone oxidoreductase 24 kD subunit (chain E) (COG1905; EC 7.1.1.2): Pan265_RS07210 (WP_145445735.1, 174 aa)
  a ubiquinone + NADH + 5 H(+)(in) = a ubiquinol + NAD(+) + 4 H(+)(out)
Not found in this genome: NDUFA12 (COG3761)

Pathway or system: NADH dehydrogenase.
